Organism: Micromonospora arida. Proteins placed by automatic annotation (unreviewed entries).

Member: phosphate acyltransferase (EC 2.3.1.274). Genes: plsX (DLJ58_30355, A0A3N9WQ33)
  a fatty acyl-[ACP] + phosphate = an acyl phosphate + holo-[ACP] [RHEA:42292]
Other members. Genes: DLJ58_11035 (A0A3N9XCV7), pgsA (DLJ58_05315, A0A3N9XI93)

Pathway: phospholipid metabolism (lipid metabolism) in Micromonospora arida.
